# Chromatin organisation > post-translational histone modification > histone methylation > lysine methylation > class-I histone methyltransferase activities > PRC2 histone methylation complex > associated protein factors > chromatin-silencing modulator (ALP2)

Organism: Lotus japonicus
Source: MapMan bin assignment (MapMan store resource 543)

Genes assigned to this bin (1):
- lotjagi1g1v0296100

Identifier: 12.3.1.1.2.1.2.5
Parent bin: Chromatin organisation > post-translational histone modification > histone methylation > lysine methylation > class-I histone methyltransferase activities > PRC2 histone methylation complex > associated protein factors
